Glycogen biosynthesis in Trichoderma harzianum CBS 226.95

Class: Glycan biosynthesis. Proteins placed by automatic annotation (unreviewed entries).

Member: glycogen(starch) synthase (EC 2.4.1.11). Genes: M431DRAFT_147291 (A0A2T4A713)
  [(1->4)-alpha-D-glucosyl](n) + UDP-alpha-D-glucose = [(1->4)-alpha-D-glucosyl](n+1) + UDP + H(+) [RHEA:18549]
Other members. Genes: M431DRAFT_499455 (A0A2T3ZYV9)
